# Acarbose and validamycin biosynthesis - Sedimentibacter sp. zth1
KEGG pathway sedz00525
Organism: Sedimentibacter sp. zth1 (Prokaryotes > Bacteria > other Bacillota > Sedimentibacter)
Derived from the reference map by orthology, which does not show that the pathway is active here.
Class: Metabolism > Biosynthesis of other secondary metabolites

Reactions:
- D-Glucose 1-phosphate => dTDP-glucose. dTTP + D-Glucose 1-phosphate <=> Diphosphate + dTDP-glucose (R02328, EC 2.7.7.24). Catalysed by glucose-1-phosphate thymidylyltransferase: rfbA (JYG23_07385).
- dTDP-glucose => dTDP-4-oxo-6-deoxy-D-glucose. dTDP-glucose <=> dTDP-4-oxo-6-deoxy-D-glucose + H2O (R06513, EC 4.2.1.46). Catalysed by dTDP-glucose 4,6-dehydratase: rfbB (JYG23_07380).
